Pathway: Glycine, serine and threonine metabolism - Wenzhouxiangella sp. AB-CW3
KEGG pathway wez00260
Organism: Wenzhouxiangella sp. AB-CW3 (Prokaryotes > Bacteria > other Gammaproteobacteria > Wenzhouxiangella)
Derived from the reference map by orthology, which does not show that the pathway is active here.
Class: Metabolism > Amino acid metabolism

[Threonine biosynthesis, aspartate => homoserine => threonine (module M00018, complete in this genome)]
1. L-Aspartate => 4-Phospho-L-aspartate. ATP + L-Aspartate <=> ADP + 4-Phospho-L-aspartate (R00480, EC 2.7.2.4). Catalysed by bifunctional aspartokinase / homoserine dehydrogenase 1: thrA (IC757_04750); bifunctional diaminopimelate decarboxylase / aspartate kinase: IC757_02855.
2. 4-Phospho-L-aspartate => L-Aspartate 4-semialdehyde. L-Aspartate 4-semialdehyde + Orthophosphate + NADP+ <=> 4-Phospho-L-aspartate + NADPH + H+ (R02291, EC 1.2.1.11). Catalysed by aspartate-semialdehyde dehydrogenase: IC757_05375.
3. L-Aspartate 4-semialdehyde <=> L-Homoserine. L-Homoserine + NAD+ <=> L-Aspartate 4-semialdehyde + NADH + H+ (R01773, EC 1.1.1.3). Catalysed by bifunctional aspartokinase / homoserine dehydrogenase 1: thrA. Alternatively: L-Homoserine + NADP+ <=> L-Aspartate 4-semialdehyde + NADPH + H+ (R01775, EC 1.1.1.3). Catalysed by bifunctional aspartokinase / homoserine dehydrogenase 1: thrA.
4. L-Homoserine => O-Phospho-L-homoserine. ATP + L-Homoserine <=> ADP + O-Phospho-L-homoserine (R01771, EC 2.7.1.39). Catalysed by homoserine kinase: IC757_04745.
5. O-Phospho-L-homoserine => L-Threonine. O-Phospho-L-homoserine + H2O <=> L-Threonine + Orthophosphate (R01466, EC 4.2.3.1). Catalysed by threonine synthase: IC757_03880, thrC (IC757_04740).

[Glycine cleavage system (module M00621, complete in this genome)]
1. Glycine + Lipoylprotein <=> [Protein]-S8-aminomethyldihydrolipoyllysine + CO2 (R03425, EC 1.4.4.2). Catalysed by glycine cleavage system P protein (glycine dehydrogenase): gcvP (IC757_08850).
2. [Protein]-S8-aminomethyldihydrolipoyllysine + Tetrahydrofolate <=> Dihydrolipoylprotein + 5,10-Methylenetetrahydrofolate + Ammonia (R04125, EC 2.1.2.10). Catalysed by glycine cleavage system T protein (aminomethyltransferase): gcvT (IC757_02140).
3. Dihydrolipoylprotein => Lipoylprotein. Dihydrolipoylprotein + NAD+ <=> Lipoylprotein + NADH + H+ (R03815, EC 1.8.1.4). Catalysed by dihydrolipoyl dehydrogenase: lpdA (IC757_08810), lpdA (IC757_15340).
4. From the substrate of step 2: Glycine + Tetrahydrofolate => Ammonia + 5,10-Methylenetetrahydrofolate. Glycine + Tetrahydrofolate + NAD+ <=> 5,10-Methylenetetrahydrofolate + Ammonia + CO2 + NADH + H+ (R01221, EC 1.4.1.27). Catalysed by glycine cleavage system P protein (glycine dehydrogenase): gcvP; dihydrolipoyl dehydrogenase: lpdA; glycine cleavage system T protein (aminomethyltransferase): gcvT; glycine cleavage system H protein: gcvH (IC757_01945).

[Cysteine biosynthesis, homocysteine + serine => cysteine (module M00338, complete in this genome)]
1. L-Serine + L-Homocysteine => L-Cystathionine. L-Serine + L-Homocysteine <=> L-Cystathionine + H2O (R01290, EC 4.2.1.22). Catalysed by cystathionine beta-synthase: IC757_11535.
2. L-Cystathionine <=> L-Cysteine. L-Cystathionine + H2O <=> L-Cysteine + Ammonia + 2-Oxobutanoate (R01001, EC 4.4.1.1). Catalysed by cystathionine gamma-lyase: IC757_11545.

[Ectoine biosynthesis, aspartate => ectoine (module M00033, partly present)]
1. L-Aspartate => 4-Phospho-L-aspartate. Reaction R00480 (thrA, IC757_02855), as in step 1 of module M00018.
2. 4-Phospho-L-aspartate => L-Aspartate 4-semialdehyde. Reaction R02291 (IC757_05375), as in step 2 of module M00018.
3. L-Aspartate 4-semialdehyde => L-2,4-Diaminobutanoate. L-Glutamate + L-Aspartate 4-semialdehyde <=> 2-Oxoglutarate + L-2,4-Diaminobutanoate (R06977, EC 2.6.1.76). Catalysed by diaminobutyrate-2-oxoglutarate transaminase: ectB (IC757_15010), IC757_04095.
4. L-2,4-Diaminobutanoate => N(gamma)-Acetyldiaminobutyrate. L-2,4-Diaminobutanoate + Acetyl-CoA <=> N(gamma)-Acetyldiaminobutyrate + CoA (R06978, EC 2.3.1.178). Catalysed by L-2,4-diaminobutyric acid acetyltransferase: ectA (IC757_15015).
5. N(gamma)-Acetyldiaminobutyrate => Ectoine. N(gamma)-Acetyldiaminobutyrate <=> H2O + Ectoine (R06979, EC 4.2.1.108). Catalysed by L-ectoine synthase: IC757_15005.

[Serine biosynthesis, glycerate-3P => serine (module M00020, partly present)]
1. 3-Phospho-D-glycerate <=> 3-Phosphonooxypyruvate. 3-Phospho-D-glycerate + NAD+ <=> 3-Phosphonooxypyruvate + NADH + H+ (R01513, EC 1.1.1.95). Catalysed by D-3-phosphoglycerate dehydrogenase / 2-oxoglutarate reductase: serA (IC757_07540).
2. 3-Phosphonooxypyruvate <=> O-Phospho-L-serine. O-Phospho-L-serine + 2-Oxoglutarate <=> 3-Phosphonooxypyruvate + L-Glutamate (R04173, EC 2.6.1.52). Catalysed by phosphoserine aminotransferase: serC (IC757_11465).
3. O-Phospho-L-serine => L-Serine. Reaction R00582. No gene is listed for this step.

[Further reactions]
  Glycine <=> L-Serine. 5,10-Methylenetetrahydrofolate + Glycine + H2O <=> Tetrahydrofolate + L-Serine (R00945, EC 2.1.2.1). Catalysed by glycine hydroxymethyltransferase: IC757_04495.
  L-Serine => Pyruvate. L-Serine <=> Pyruvate + Ammonia (R00220, EC 4.3.1.17, 4.3.1.19). Catalysed by L-serine dehydratase: IC757_01740; threonine dehydratase: ilvA (IC757_13695), IC757_15755, IC757_08130.
  Ectoine => 5-Hydroxyectoine. Ectoine + 2-Oxoglutarate + Oxygen <=> 5-Hydroxyectoine + Succinate + CO2 (R08050, EC 1.14.11.55). Catalysed by ectoine hydroxylase: thpD (IC757_01475).
  L-Threonine <=> Glycine. L-Threonine <=> Glycine + Acetaldehyde (R00751, EC 4.1.2.48). Catalysed by threonine aldolase: IC757_12795.
  Sarcosine => Betaine. 2 S-Adenosyl-L-methionine + Sarcosine <=> 2 S-Adenosyl-L-homocysteine + Betaine (R10061, EC 2.1.1.157). Catalysed by sarcosine/dimethylglycine N-methyltransferase: IC757_03180.
  Glycine <=> L-2-Amino-3-oxobutanoic acid. Acetyl-CoA + Glycine <=> CoA + L-2-Amino-3-oxobutanoic acid (R00371, EC 2.3.1.29). Catalysed by glycine C-acetyltransferase: kbl (IC757_09430).
  Glycine <=> L-Allothreonine. L-Allothreonine <=> Glycine + Acetaldehyde (R06171, EC 4.1.2.48). Catalysed by threonine aldolase: IC757_12795.
  Glycine => N,N-Dimethylglycine. 2 S-Adenosyl-L-methionine + Glycine <=> 2 S-Adenosyl-L-homocysteine + N,N-Dimethylglycine (R10060, EC 2.1.1.156). Catalysed by glycine/sarcosine N-methyltransferase: IC757_03175.
  L-Threonine => 2-Oxobutanoate. L-Threonine <=> 2-Oxobutanoate + Ammonia (R00996, EC 4.3.1.19). Catalysed by threonine dehydratase: ilvA, IC757_15755, IC757_08130.
  L-Threonine => L-2-Amino-3-oxobutanoic acid. L-Threonine + NAD+ <=> L-2-Amino-3-oxobutanoic acid + NADH + H+ (R01465, EC 1.1.1.103). Catalysed by threonine 3-dehydrogenase: tdh (IC757_09425).
  L-Serine => L-Cysteine. L-Serine + Hydrogen sulfide <=> L-Cysteine + H2O (R00891, EC 4.2.1.22). Catalysed by cystathionine beta-synthase: IC757_11535.
  L-Serine => Phosphatidylserine. CDP-diacylglycerol + L-Serine <=> CMP + Phosphatidylserine (R01800, EC 2.7.8.8). Catalysed by CDP-diacylglycerol---serine O-phosphatidyltransferase: pssA (IC757_02285).
  L-Serine => L-Tryptophan. L-Serine + Indoleglycerol phosphate <=> L-Tryptophan + D-Glyceraldehyde 3-phosphate + H2O (R02722, EC 4.2.1.20). Catalysed by tryptophan synthase alpha chain: IC757_05400; tryptophan synthase beta chain: trpB (IC757_05395).
  2-Phospho-D-glycerate <=> 3-Phospho-D-glycerate (R01518, EC 5.4.2.12). Catalysed by 2,3-bisphosphoglycerate-independent phosphoglycerate mutase: IC757_07980.

[Modules complete in this genome]
  Cysteine biosynthesis, homocysteine + serine => cysteine (M00338)
  Threonine biosynthesis, aspartate => homoserine => threonine (M00018)
  Glycine cleavage system (M00621)
